One subsystem of EMBL GEMs Blastochloris viridis ATCC 19567, a genome-scale metabolic model of Blastochloris viridis ATCC 19567: 3 reactions and 3 genes.
The model file names no subsystems; reactions are grouped by the subsystem or pathway that their identifiers have in BiGG, VMH, KEGG or MetaCyc, so a group may be only a fragment of its pathway.

- AMP + Inorganic triphosphate <-> ADP + Diphosphate in the cytosol. Adenylate kinase (Inorganic triphosphate) (EC 2.7.4.3), encoded by WP_055037014.1.
- CMP + H+ + H2O -> Ammonium + UMP in the cytosol. CMP deaminase (EC 3.5.4.12), encoded by WP_082416502.1.
- ATP + Ammonium + UTP -> ADP + CTP + 2 H+ + Phosphate in the cytosol. CTP synthase  NH3 (EC 6.3.4.2), encoded by WP_055037188.1.

Subsystem: Nucleotide Metabolism